Gut microbiome atlas model msp_1867: Propanoate metabolism
Organism: unclassified Anaeroplasmataceae (metagenomic species pangenome msp_1867)
7 reactions.
The model file names no subsystems; reactions are grouped by the subsystem or pathway that their identifiers have in BiGG, VMH, KEGG or MetaCyc, so a group may be only a fragment of its pathway.

1. Propinol adenylate:CoA ligase (AMP-forming) (rxn00675), EC 6.2.1.1, 6.2.1.17
   CoA + Propionyladenylate -> AMP + Propionyl-CoA  (cytosol)

2. acetyl-CoA:phosphate acetyltransferase (rxn00670), EC 2.3.1.8
   Phosphate + H+ + Propionyl-CoA <-> CoA + Propionyl phosphate  (cytosol)

3. ATP:acetate phosphotransferase (rxn00985), EC 2.7.2.1, 2.7.2.15
   ADP + Propionyl phosphate -> ATP + H+ + Propionate  (cytosol)

4. 2-oxobutanoate:ferredoxin 2-oxidoreductase (CoA-propanoylating) (rxn14178), EC 1.2.7.1, 1.2.7.2
   CoA + 2-Oxobutyrate + 2 Oxidizedferredoxin <-> CO2 + 2 H+ + Propionyl-CoA + 2 Reducedferredoxin  (cytosol)

5. Glycerone-phosphate phospho-lyase (rxn00748), EC 4.2.3.3
   Glycerone-phosphate -> Phosphate + H+ + 2-Oxopropanal  (cytosol)

6. Propanoate:CoA ligase (AMP-forming) (rxn00986), EC 6.2.1.1, 6.2.1.17
   PPi + Propionyladenylate -> ATP + H+ + Propionate  (cytosol)

7. Propane-1,2-diol:NAD+ oxidoreductase (rxn01615), EC 1.1.1.77
   NADH + H+ + L-Lactaldehyde -> NAD + 1,2-Propanediol  (cytosol)